Organism: Calamus simplicifolius
Source: MapMan bin assignment (PLAZA 5.0)

Regulatory nucleoporin (1):
CALSI_Maker00001425

MapMan bin: Multi-process regulation > Programmed Cell Death (PCD) system > CPR5-CKI signalling pathway
Identifier: 27.2.9
Parent bin: Multi-process regulation > Programmed Cell Death (PCD) system
Child terms with annotated genes: Multi-process regulation > Programmed Cell Death (PCD) system > CPR5-CKI signalling pathway > regulatory nucleoporin (CPR5) (1)
